Organism: Streptomyces violaceus subsp. violarus. Proteins placed by automatic annotation (unreviewed entries).

Sub-pathway: 3,4-dihydroxybenzoate from 3-dehydroquinate
Step 2 of 2: 3-dehydroshikimate dehydratase (EC 4.2.1.118). Genes: FHS41_001138 (A0A7W4ZLH8)
  3-dehydroshikimate = 3,4-dihydroxybenzoate + H2O [RHEA:24848]

Pathway: 3,4-dihydroxybenzoate biosynthesis (aromatic compound metabolism) in Streptomyces violaceus subsp. violarus.
